IMP biosynthesis via de novo pathway in Photobacterium lutimaris

Class: Purine metabolism. Proteins placed by automatic annotation (unreviewed entries).

Sub-pathway: IMP from 5-formamido-1-(5-phospho-D-ribosyl)imidazole-4-carboxamide
Step 1 of 1: IMP cyclohydrolase (EC 3.5.4.10); phosphoribosylaminoimidazolecarboxamide formyltransferase (EC 2.1.2.3). Genes: purH (C9I99_21970, A0A2T3ISC8)
  IMP + H2O = 5-formamido-1-(5-phospho-D-ribosyl)imidazole-4-carboxamide [RHEA:18445]
  (6R)-10-formyltetrahydrofolate + 5-amino-1-(5-phospho-beta-D-ribosyl)imidazole-4-carboxamide = 5-formamido-1-(5-phospho-D-ribosyl)imidazole-4-carboxamide + (6S)-5,6,7,8-tetrahydrofolate [RHEA:22192]

Sub-pathway: N(1)-(5-phospho-D-ribosyl)glycinamide from 5-phospho-alpha-D-ribose 1-diphosphate
Step 1 of 2: amidophosphoribosyltransferase (EC 2.4.2.14). Genes: purF (C9I99_13445, A0A2T3IXF9)
  5-phospho-beta-D-ribosylamine + L-glutamate + diphosphate = 5-phospho-alpha-D-ribose 1-diphosphate + L-glutamine + H2O [RHEA:14905]
Step 2 of 2: phosphoribosylamine--glycine ligase (EC 6.3.4.13). Genes: purD (C9I99_21965, A0A2T3ISD8)
  5-phospho-beta-D-ribosylamine + glycine + ATP = N(1)-(5-phospho-beta-D-ribosyl)glycinamide + ADP + phosphate + H(+) [RHEA:17453]

Sub-pathway: N(2)-formyl-N(1)-(5-phospho-D-ribosyl)glycinamide from N(1)-(5-phospho-D-ribosyl)glycinamide (10-formyl THF route)
Step 1 of 1: phosphoribosylglycinamide formyltransferase 1 (EC 2.1.2.2). Genes: purN (C9I99_18430, A0A2T3IUV7)
  N(1)-(5-phospho-beta-D-ribosyl)glycinamide + (6R)-10-formyltetrahydrofolate = N(2)-formyl-N(1)-(5-phospho-beta-D-ribosyl)glycinamide + (6S)-5,6,7,8-tetrahydrofolate + H(+) [RHEA:15053]

Sub-pathway: N(2)-formyl-N(1)-(5-phospho-D-ribosyl)glycinamide from N(1)-(5-phospho-D-ribosyl)glycinamide (formate route)
Step 1 of 1: phosphoribosylglycinamide formyltransferase 2 (EC 6.3.1.21). Genes: purT (C9I99_05700, A0A2T3J0K0)
  N(1)-(5-phospho-beta-D-ribosyl)glycinamide + formate + ATP = N(2)-formyl-N(1)-(5-phospho-beta-D-ribosyl)glycinamide + ADP + phosphate + H(+) [RHEA:24829]

Sub-pathway: 5-amino-1-(5-phospho-D-ribosyl)imidazole from N(2)-formyl-N(1)-(5-phospho-D-ribosyl)glycinamide
Step 1 of 2: phosphoribosylformylglycinamidine synthase (EC 6.3.5.3). Genes: purL (C9I99_19740, A0A2T3IUJ4)
  N(2)-formyl-N(1)-(5-phospho-beta-D-ribosyl)glycinamide + L-glutamine + ATP + H2O = 2-formamido-N(1)-(5-O-phospho-beta-D-ribosyl)acetamidine + L-glutamate + ADP + phosphate + H(+) [RHEA:17129]
Step 2 of 2: phosphoribosylformylglycinamidine cyclo-ligase (EC 6.3.3.1). Genes: purM (C9I99_18435, A0A2T3IUW1)
  2-formamido-N(1)-(5-O-phospho-beta-D-ribosyl)acetamidine + ATP = 5-amino-1-(5-phospho-beta-D-ribosyl)imidazole + ADP + phosphate + H(+) [RHEA:23032]

Sub-pathway: 5-amino-1-(5-phospho-D-ribosyl)imidazole-4-carboxylate from 5-amino-1-(5-phospho-D-ribosyl)imidazole (N5-CAIR route)
Step 1 of 2: 5-(carboxyamino)imidazole ribonucleotide synthase (EC 6.3.4.18). Genes: purK (C9I99_24645, A0A2T3IMH8)
  5-amino-1-(5-phospho-beta-D-ribosyl)imidazole + hydrogencarbonate + ATP = 5-carboxyamino-1-(5-phospho-D-ribosyl)imidazole + ADP + phosphate + 2 H(+) [RHEA:19317]
Step 2 of 2: 5-(carboxyamino)imidazole ribonucleotide mutase (EC 5.4.99.18). Genes: purE (C9I99_24640, A0A2T3IMG2)
  5-carboxyamino-1-(5-phospho-D-ribosyl)imidazole + H(+) = 5-amino-1-(5-phospho-D-ribosyl)imidazole-4-carboxylate [RHEA:13193]

Sub-pathway: 5-amino-1-(5-phospho-D-ribosyl)imidazole-4-carboxamide from 5-amino-1-(5-phospho-D-ribosyl)imidazole-4-carboxylate
Step 1 of 2: phosphoribosylaminoimidazolesuccinocarboxamide synthase (EC 6.3.2.6). Genes: purC (C9I99_07480, A0A2T3J1H3)
  5-amino-1-(5-phospho-D-ribosyl)imidazole-4-carboxylate + L-aspartate + ATP = (2S)-2-[5-amino-1-(5-phospho-beta-D-ribosyl)imidazole-4-carboxamido]succinate + ADP + phosphate + 2 H(+) [RHEA:22628]
Step 2 of 2: adenylosuccinate lyase (EC 4.3.2.2). Genes: C9I99_08875 (A0A2T3J257)
  (2S)-2-[5-amino-1-(5-phospho-beta-D-ribosyl)imidazole-4-carboxamido]succinate = 5-amino-1-(5-phospho-beta-D-ribosyl)imidazole-4-carboxamide + fumarate [RHEA:23920]
  N(6)-(1,2-dicarboxyethyl)-AMP = fumarate + AMP [RHEA:16853]

Sub-pathway: formate from 10-formyl-5,6,7,8-tetrahydrofolate
Step 1 of 1: formyltetrahydrofolate deformylase (EC 3.5.1.10). Genes: purU (C9I99_17930, A0A2T3IVL3)
  (6R)-10-formyltetrahydrofolate + H2O = (6S)-5,6,7,8-tetrahydrofolate + formate + H(+) [RHEA:19833]
